Carbohydrate-active enzymes of one genome, by CAZy family (locus or protein name [GenBank protein]).
Glycoside Hydrolases (GH) in 33 proteins; GlycosylTransferases (GT) in 16 proteins; Polysaccharide Lyases (PL) in 3 proteins; Carbohydrate Esterases (CE) in 2 proteins; Carbohydrate-Binding Modules (CBM) in 8 proteins

GH1
  ABVA94_03160 [XHV91799.1]
  ABVA94_07855 [XHV90742.1]
  ABVA94_06545 [XHV90492.1]
GH2
  ABVA94_06935 (UidA) [XHV90565.1]
  ABVA94_07805 [XHV90732.1]
GH3
  ABVA94_06900 [XHV90558.1]
GH13
  ABVA94_09345 [XHV91014.1]
  ABVA94_10290 (TreC) [XHV91187.1]
  ABVA94_01835 [XHV91560.1]
  ABVA94_02980 [XHV91766.1]
  ABVA94_01310 (DexB) [XHV91471.1]
GH23
  ABVA94_04980 [XHV92140.1]
GH25
  ABVA94_03330 [XHV91833.1]
GH32
  ABVA94_09210 [XHV90987.1]
GH35
  ABVA94_03630 [XHV91887.1]
GH38
  ABVA94_07875 [XHV90746.1]
GH73
  ABVA94_09005 [XHV90949.1]
  ABVA94_04295 [XHV92014.1]
  ABVA94_04300 [XHV92015.1]
GH77
  ABVA94_06405 (MalQ) [XHV90466.1]
GH84
  ABVA94_07860 [XHV90743.1]
GH88
  ABVA94_03480 [XHV91861.1]
GH92
  ABVA94_07845 [XHV90740.1]
GH125
  ABVA94_07870 [XHV90745.1]
GH170
  ABVA94_06535 (fragment) [XHV92271.1]
GHnc
  ABVA94_10685 [XHV91258.1]
  ABVA94_09170 [XHV90979.1]
  ABVA94_05075 [XHV92157.1]
  ABVA94_01575 [XHV91521.1]
GT2
  ABVA94_02950 [XHV91761.1]
  ABVA94_03995 [XHV91954.1]
  ABVA94_04010 [XHV91957.1]
  ABVA94_04020 [XHV91959.1]
GT4
  ABVA94_03990 (Cps2T) [XHV91953.1]
  ABVA94_04035 [XHV91962.1]
  ABVA94_02990 [XHV91768.1]
  ABVA94_02985 [XHV91767.1]
GT5
  ABVA94_03835 (GlgA) [XHV91925.1]
GT28
  ABVA94_07450 [XHV90666.1]
GT35
  ABVA94_06400 (GlgP) [XHV90465.1]
GT51
  ABVA94_08480 (Pbp1A) [XHV90850.1]
  ABVA94_00765 (Pbp1B) [XHV91374.1]
  ABVA94_10140 (Pbp2A) [XHV91160.1]
GT119
  ABVA94_03715 [XHV91902.1]
  ABVA94_03365 [XHV91840.1]
PL12
  ABVA94_03460 [XHV91857.1]
PLnc
  ABVA94_08020 [XHV90775.1]
CE4
  ABVA94_07005 [XHV92274.1]
CE9
  ABVA94_08655 (NagA) [XHV90884.1]
CBM34+GH13
  ABVA94_06455 [XHV90476.1]
CBM41+CBM41+CBM48+GH13
  ABVA94_01315 [XHV91472.1]
CBM41+CBM48+GH13
  ABVA94_03815 (PulA) [XHV92257.1]
CBM48+GH13
  ABVA94_03820 (GlgB) [XHV91922.1]
CBM50
  ABVA94_02720 [XHV91724.1]
CBM70+PL8
  ABVA94_03510 [XHV91867.1]

This is Streptococcus dysgalactiae subsp. equisimilis MGCS35988.